BnaA02g11190D targets
Brassica napus, PlantRegMap

Method: promoter motif matches that lie in conserved elements or pass the FunTFBS conservation filter

Targets with a functional binding site (FunTFBS) (381):
BnaC07g39810D, BnaC08g33210D, BnaC04g46450D, BnaA05g04850D, BnaA06g31520D, BnaA02g29290D, BnaC05g12610D, BnaCnng22920D, BNAC02G12940D, BnaC08g34560D, BnaC02g13570D, BnaC05g01400D, BnaC08g31630D, BnaA08g13380D, BnaC01g02940D, BnaC03g25700D, BnaA09g40710D, BNAA09G50190D, BnaC05g16150D, BnaC08g31500D, BnaC04g39140D, BnaA03g57380D, BnaC06g01770D, BnaC08g35850D, BnaA10g19990D,
BnaC02g44630D, BnaC04g21020D, BnaC07g36400D, BnaUnng01720D, BnaA07g08160D, BnaC06g28210D, BNAC07G24080D, BnaC08g06280D, BnaC08g41720D, BnaC05g07580D, BnaC05g44250D, BnaA03g31490D, BnaA07g20730D, BnaC01g36950D, BNAA09G26720D, BnaC01g06900D, BnaC04g37230D, BnaC06g20610D, BnaA05g11870D, BnaA04g13660D, BnaA09g04600D, BnaCnng08990D, BnaA10g21200D, BnaA07g07160D, BnaC01g37370D,
BnaC09g50810D, BNAC05G04010D, BnaCnng76140D, BnaC07g47330D, BnaC04g32820D, BnaC08g02340D, BnaCnng62820D, BnaA03g34510D, BnaAnng25820D, BnaA02g19970D, BnaC08g49680D, BnaC06g05930D, BnaA10g12700D, BnaC05g26310D, BNAA01G07550D, BNAA03G09880D, BnaC05g33800D, BnaC06g26160D, BnaA04g05190D, BnaA03g19470D, BnaA07g28860D, BnaC03g64040D, BnaA09g19420D, BnaA02g10960D, BnaC03g52290D,
BnaA09g04650D, BnaC03g58620D, BnaC03g10530D, BnaA05g21030D, BnaC05g38230D, BnaA10g21340D, BnaA08g19460D, BnaA07g12680D, BnaA03g16130D, BnaA03g56130D, BnaA03g30130D, BnaCnng04610D, BnaCnng16620D, BNAC01G09000D, BnaA08g20530D, BnaC08g31490D, BnaA07g15460D, BNAC04G02880D, BnaC08g39950D, BnaA06g08320D, BNAA07G15110D, BnaAnng24860D, BnaC09g22930D, BnaC07g50000D, BnaC08g22140D,
BnaA10g14750D, BnaC07g46320D, BnaC01g18580D, BnaA06g35180D, BnaA10g28890D, BnaA06g28090D, BnaA03g35110D, BnaCnng74470D, BnaC02g00430D, BnaC04g02920D, BnaC06g25300D, BnaC05g45750D, BnaC07g49450D, BnaC03g35440D, BNAC09G07980D, BnaA03g39450D, BNAA04G12450D, BnaC04g35930D, BnaC04g11770D, BnaA02g27210D, BnaC07g00650D, BnaC07g20630D, BnaA07g28140D, BnaC05g20590D, BnaC03g10260D,
BnaC07g40620D, BnaC04g11970D, BnaCnng30540D, BnaC09g01250D, BnaC03g33010D, BnaC09g04110D, BnaC06g02150D, BnaC05g09150D, BnaC09g28410D, BnaC06g13140D, BnaA08g28420D, BnaC01g44140D, BnaA06g06030D, BnaA01g09020D, BnaC04g37140D, BnaA01g06810D, BnaA10g06640D, BnaA04g20890D, BnaC06g02820D, BnaC01g01570D, BnaC03g34280D, BnaA05g29460D, BnaC08g12720D, BnaCnng24270D, BnaA09g27270D,
BnaC05g05550D, BnaCnng19880D, BnaA03g50530D, BnaC09g04050D, BnaC04g13870D, BnaCnng13080D, BnaA03g27980D, BnaCnng16710D, BnaC08g02620D, BnaA01g00580D, BnaA01g33890D, BnaC01g37720D, BnaC03g10110D, BnaA09g49660D, BnaA04g14640D, BnaCnng22930D, BnaC04g40710D, BnaA04g05200D, BnaA09g04740D, BnaC02g44540D, BnaA01g01810D, BnaC09g29540D, BnaC06g32630D, BnaA05g02290D, BnaA09g21510D,
BnaC03g68030D, BnaA10g30150D, BnaA02g00420D, BnaC05g11950D, BnaA05g06670D, BnaC01g35940D, BnaA02g08510D, BNAA09G23370D, BnaC07g38750D, BnaC01g39760D, BnaC06g38510D, BnaC06g25120D, BnaA10g24270D, BnaC06g35540D, BNAA07G20780D, BnaA03g33130D, BnaC03g58110D, BnaA03g15380D, BnaA01g14850D, BnaC03g60970D, BnaC09g39480D, BnaA05g18520D, BnaAnng10900D, BnaC08g43490D, BnaAnng32080D,
BnaC06g31900D, BNAC04G47750D, BnaC08g29450D, BnaA06g27540D, BnaA07g08750D, BnaA06g03640D, BnaC09g39700D, BnaC09g13980D, BnaC01g02930D, BNAA06G07720D, BnaA10g15890D, BnaA06g32320D, BnaCnng51590D, BnaC05g39570D, BnaA06g38340D, BnaC03g40810D, BnaC03g05800D, BnaC05g09650D, BnaC06g28040D, BnaA04g16520D, BnaA05g23130D, BnaC07g25410D, BnaC07g42400D, BnaC04g50670D, BnaA04g19170D,
BnaC04g45630D, BnaC08g18770D, BnaCnng19520D, BnaA02g02240D, BNAA01G06780D, BnaA09g29360D, BnaC06g36860D, BnaA09g06990D, BnaC09g48510D, BnaA07g17520D, BnaA09g49190D, BnaC09g09210D, BnaC03g39820D, BnaA07g07460D, BnaA05g31210D, BnaA05g25660D, BNAC03G00220D, BnaA01g13780D, BNAA09G07830D, BnaC04g44320D, BnaC01g17000D, BnaC01g08200D, BnaC09g06600D, BnaA04g00200D, BnaC08g01920D,
BnaC08g00620D, BnaA09g31410D, BnaC03g26720D, BnaA09g55270D, BnaC07g39280D, BnaA09g23120D, BnaA06g10500D, BNAC07G16770D, BnaC09g43770D, BnaA09g44950D, BnaC03g71330D, BnaA05g16480D, BnaC03g35100D, BnaC03g62450D, BnaC03g71420D, BnaCnng47540D, BnaC03g37410D, BnaA01g25140D, BnaC03g12510D, BnaC01g39330D, BnaC05g51160D, BnaA09g03940D, BnaC08g10980D, BnaAnng08440D, BnaA07g06910D,
BnaC04g11980D, BnaC09g16040D, BnaA08g13160D, BNAA08G28750D, BnaC05g42860D, BnaA09g53150D, BnaA09g39950D, BnaC05g37540D, BnaA05g35010D, BnaA04g13600D, BnaC01g02740D, BnaC05g31950D, BnaCnng34470D, BnaCnng42410D, BnaA03g47560D, BnaA01g14420D, BnaC06g28030D, BnaC09g52680D, BnaC01g31550D, BnaA07g27840D, BnaC09g51170D, BnaA03g47110D, BnaA06g13620D, BnaC01g09480D, BnaA09g08940D,
BnaC09g11360D, BnaC04g04190D, BnaC04g39860D, BnaA10g22280D, BnaC03g36940D, BnaA06g04380D, BnaC07g09170D, BnaC04g31650D, BnaC09g42970D, BnaA04g22520D, BnaA04g28780D, BnaC02g15250D, BNAC03G56970D, BnaA04g28480D, BnaC09g45380D, BnaA06g37550D, BnaA04g15130D, BnaA09g57240D, BnaA03g04260D, BnaA06g28440D, BnaA08g18340D, BnaC09g53250D, BnaA03g42620D, BnaA09g11080D, BnaA01g02240D,
BnaCnng13070D, BNAA10G03900D, BnaC02g05670D, BnaC08g02380D, BnaC07g49520D, BnaA02g00920D, BnaA04g23990D, BnaC09g38440D, BnaA03g22690D, BnaC06g08560D, BnaC07g46360D, BnaAnng18320D, BnaC02g05780D, BnaA03g25870D, BnaA09g26430D, BnaA05g23740D, BnaA06g35060D, BnaC01g17490D, BnaC07g33720D, BnaA04g09420D, BnaA05g36520D, BnaA10g18060D, BnaC05g45670D, BnaC09g04200D, BnaC02g25120D,
BnaA06g14730D, BnaC01g24700D, BnaA08g24480D, BnaCnng22130D, BnaC01g00340D, BnaA09g31130D, BnaA01g01800D, BnaC03g34540D, BnaC04g01970D, BnaC06g29620D, BnaA01g19880D, BnaA08g26810D, BnaA09g16420D, BnaA07g32400D, BnaC07g42390D, BnaC06g05270D, BnaCnng14370D, BnaC08g26080D, BnaA10g18070D, BnaC03g17590D, BnaC07g25050D, BnaC02g37340D, BnaA08g27820D, BnaC01g08420D, BnaC07g02580D,
BnaC01g08990D, BnaC03g34220D, BnaA03g32130D, BNAA10G27970D, BnaA09g50930D, BnaC08g27320D
